Drug metabolism - other enzymes in unclassified Alistipes (metagenomic species pangenome msp_1727)
Subsystem of Gut microbiome atlas model msp_1727, a genome-scale metabolic model of unclassified Alistipes (metagenomic species pangenome msp_1727). It holds 11 reactions.
The model file names no subsystems; reactions are grouped by the subsystem or pathway that their identifiers have in BiGG, VMH, KEGG or MetaCyc, so a group may be only a fragment of its pathway.

reaction | equation | compartment | EC | gene rule | PMID
5'-deoxy-5-fluorocytidine aminohydrolase | NH3 + Doxifluridine => H2O + H+ + 5'-Deoxy-5-fluorocytidine | cytosol | 3.5.4.5 | - | -
5-fluorouridine:phosphate alpha-D-ribosyltransferase | Ribose 1-phosphate + 5-FU <=> Phosphate + H+ + 5-Fluorouridine | cytosol | 2.4.2.3 | - | -
ATP:5-fluorouridine 5'-phosphotransferase | ATP + 5-Fluorouridine <=> ADP + 5-Fluorouridine monophosphate | cytosol | 2.7.1.48 | - | -
5-fluorouridine monophosphate:diphosphate | PRPP + 5-FU => PPi + 5-Fluorouridine monophosphate | cytosol | 2.4.2.10 | - | -
ATP:5-fluorodeoxyuridine 5'-phosphotransferase | ATP + Floxuridine => ADP + 5-Fluorodeoxyuridine monophosphate | cytosol | 2.7.1.21 | - | -
6-thioinosine 5'-monophosphate:diphosphate | PRPP + Mercaptopurine <=> PPi + 6-Thioinosine 5'-monophosphate | cytosol | 2.4.2.8 | - | -
6-thioinosine 5'-monophosphate:NAD+ oxidoreductase | H2O + NAD + 6-Thioinosine 5'-monophosphate <=> NADH + H+ + 6-Thioxanthine 5'-monophosphate | cytosol | 1.1.1.205 | - | -
6-methylthiopurine 5'-monophosphate ribonucleotide:diphosphate | PRPP + 6-Methylmercaptopurine => PPi + 6-Methylthioinosine-5'-monophosphate | cytosol | 2.4.2.8 | - | -
6-thioguanosine monophosphate:diphosphate | PRPP + Thioguanine <=> PPi + 6-Thioguanosine monophosphate | cytosol | 2.4.2.8 | - | -
6-thioxanthine 5'-monophosphate:L-glutamine amido-ligase | PPi + AMP + L-Glutamate + H+ + 6-Thioguanosine monophosphate => H2O + ATP + L-Glutamine + 6-Thioxanthine 5'-monophosphate | cytosol | 6.3.5.2 | - | -
SN38 glucuronide glucuronosohydrolase | H2O + SN-38G => Glucuronate + SN-38 | cytosol | 3.2.1.31 | - | -